Organism: Halobacteriovorax marinus SJ, genome GCF_000210915.2 (Bdellovibrionota); 11 of 11 orthologous groups of one pathway present.

- MurA, UDP-N-acetylglucosamine enolpyruvyl transferase (COG0766; EC 2.5.1.7): BMS_RS03065 (WP_014243322.1, 417 aa)
  phosphoenolpyruvate + UDP-N-acetyl-alpha-D-glucosamine = UDP-N-acetyl-3-O-(1-carboxyvinyl)-alpha-D-glucosamine + phosphate
- MurB, UDP-N-acetylmuramate dehydrogenase (COG0812; 1.3.1.98): BMS_RS00350 (WP_014242796.1, 298 aa)
  UDP-N-acetyl-alpha-D-muramate + NADP(+) = UDP-N-acetyl-3-O-(1-carboxyvinyl)-alpha-D-glucosamine + NADPH + H(+)
- MurC, UDP-N-acetylmuramate-alanine ligase (COG0773; EC 6.3.2.8): BMS_RS00345 (WP_014242795.1, 457 aa), BMS_RS14020 (WP_044557648.1, 481 aa)
  UDP-N-acetyl-alpha-D-muramate + L-alanine + ATP = UDP-N-acetyl-alpha-D-muramoyl-L-alanine + ADP + phosphate + H(+)
- MurD, UDP-N-acetylmuramoylalanine-D-glutamate ligase (COG0771; EC 6.3.2.9): BMS_RS00335 (WP_014242793.1, 460 aa), BMS_RS10560 (WP_014244806.1, 448 aa)
  UDP-N-acetyl-alpha-D-muramoyl-L-alanine + D-glutamate + ATP = UDP-N-acetyl-alpha-D-muramoyl-L-alanyl-D-glutamate + ADP + phosphate + H(+)
- MurE, UDP-N-acetylmuramyl tripeptide synthase (COG0769; EC 6.3.2.13): BMS_RS00320 (WP_014242790.1, 461 aa)
  UDP-N-acetyl-alpha-D-muramoyl-L-alanyl-D-glutamate + meso-2,6-diaminopimelate + ATP = UDP-N-acetyl-alpha-D-muramoyl-L-alanyl-gamma-D-glutamyl-meso-2,6-diaminopimelate + ADP + phosphate + H(+)
- MurF, UDP-N-acetylmuramyl pentapeptide synthase (COG0770; EC 6.3.2.10): BMS_RS00325 (WP_014242791.1, 455 aa)
  UDP-N-acetyl-alpha-D-muramoyl-L-alanyl-gamma-D-glutamyl-L-lysine + D-alanyl-D-alanine + ATP = UDP-N-acetyl-alpha-D-muramoyl-L-alanyl-gamma-D-glutamyl-L-lysyl-D-alanyl-D-alanine + ADP + phosphate + H(+)
- Rfe, UDP-N-acetylmuramyl pentapeptide phosphotransferase/UDP-N-acetylglucosamine-1-phosphate transferase (COG0472; EC 2.7.8.13): BMS_RS00330 (WP_014242792.1, 358 aa), BMS_RS01730 (WP_157868213.1, 337 aa), BMS_RS02435 (WP_014243202.1, 390 aa)
  UDP-N-acetyl-alpha-D-muramoyl-L-alanyl-gamma-D-glutamyl-L-lysyl-D-alanyl-D-alanine + di-trans,octa-cis-undecaprenyl phosphate = Mur2Ac(oyl-L-Ala-gamma-D-Glu-L-Lys-D-Ala-D-Ala)-di-trans,octa-cis-undecaprenyl diphosphate + UMP
- MurG, UDP-N-acetylglucosamine:LPS N-acetylglucosamine transferase (COG0707; EC 2.4.1.227): BMS_RS02085 (WP_014243132.1, 354 aa)
  Mur2Ac(oyl-L-Ala-gamma-D-Glu-L-Lys-D-Ala-D-Ala)-di-trans,octa-cis-undecaprenyl diphosphate + UDP-N-acetyl-alpha-D-glucosamine = beta-D-GlcNAc-(1->4)-Mur2Ac(oyl-L-Ala-gamma-D-Glu-L-Lys-D-Ala-D-Ala)-di-trans,octa-cis-undecaprenyl diphosphate + UDP + H(+)
- MurI, Glutamate racemase (COG0796; EC 5.1.1.3): BMS_RS07815 (WP_014244267.1, 256 aa)
  L-glutamate = D-glutamate
- DdlA, D-alanine-D-alanine ligase (COG1181; EC 6.3.2.4): BMS_RS08830 (WP_014244468.1, 329 aa), BMS_RS11140 (WP_014244921.1, 336 aa)
  2 D-alanine + ATP = D-alanyl-D-alanine + ADP + phosphate + H(+)
- Alr, Alanine racemase (COG0787; EC 5.1.1.1): BMS_RS13270 (WP_014245335.1, 375 aa)
  L-alanine = D-alanine

Pathway or system: Mureine biosynthesis.
